Butanoate metabolism in Atopobacter phocae ATCC BAA 285
Subsystem of EMBL GEMs Atopobacter phocae ATCC BAA 285, a genome-scale metabolic model of Atopobacter phocae ATCC BAA 285. It holds 3 reactions and 1 gene.
The model file names no subsystems; reactions are grouped by the subsystem or pathway that their identifiers have in BiGG, VMH, KEGG or MetaCyc, so a group may be only a fragment of its pathway.

reaction | equation | compartment | EC | gene rule | PMID
BUTKr: Butyrate kinase | ATP + Butyrate (n-C4:0) => ADP + Butanoyl phosphate | cytosol | 2.7.2.7 | - | -
PBUTT: Phosphate butyryltransferase | Butanoyl-CoA + Phosphate <=> CoA + Butanoyl phosphate | cytosol | 2.3.1.19 | WP_025729061.1 | -
HCO3E: HCO3 equilibration reaction | CO2 + H2O <=> H+ + Bicarbonate | cytosol | 4.2.1.1 | none (spontaneous) | -